Malonyl-CoA biosynthesis in Ligilactobacillus equi DPC 6820

Class: Lipid metabolism. Proteins placed by automatic annotation (unreviewed entries).

Sub-pathway: malonyl-CoA from acetyl-CoA
Step 1 of 1: biotin carboxylase (EC 6.3.4.14). Genes: LEQ_1330c (V7HSK6)
  N(6)-biotinyl-L-lysyl-[protein] + hydrogencarbonate + ATP = N(6)-carboxybiotinyl-L-lysyl-[protein] + ADP + phosphate + H(+) [RHEA:13501]
Step 1 of 1: acetyl-CoA carboxytransferase (EC 2.1.3.15). Genes: LEQ_1328c (V7HTH9), accD (LEQ_1329c, V7HVG6)
  N(6)-carboxybiotinyl-L-lysyl-[protein] + acetyl-CoA = N(6)-biotinyl-L-lysyl-[protein] + malonyl-CoA [RHEA:54728]
